Reactions with no subsystem in Saccharomyces eubayanus (part 5 of 18)
Subsystem of ecModel_batch (Yeast-Species-GEMs, ec_Saccharomyces_eubayanus_GEM), a genome-scale metabolic model of Saccharomyces eubayanus. It holds 3295 reactions and 574 genes.

804. cardiolipin (1-16:1, 2-18:1, 3-16:0, 4-16:1) [mitochondrial membrane] SLIME rxn (r_4134)
   cardiolipin (1-16:1, 2-18:1, 3-16:0, 4-16:1) [mitochondrial membrane] => 1.37789 cardiolipin backbone [mitochondrial membrane] + 0.256429 C16:0 chain [cytoplasm] + 0.508826 C16:1 chain [cytoplasm] + 0.282467 C18:1 chain [cytoplasm]

805. cardiolipin (1-16:1, 2-18:1, 3-16:1, 4-16:1) [mitochondrial membrane] SLIME rxn (r_4135)
   cardiolipin (1-16:1, 2-18:1, 3-16:1, 4-16:1) [mitochondrial membrane] => 1.37386 cardiolipin backbone [mitochondrial membrane] + 0.763239 C16:1 chain [cytoplasm] + 0.282467 C18:1 chain [cytoplasm]

806. cardiolipin (1-16:1, 2-18:1, 3-18:0, 4-16:1) [mitochondrial membrane] SLIME rxn (r_4136)
   cardiolipin (1-16:1, 2-18:1, 3-18:0, 4-16:1) [mitochondrial membrane] => 1.40594 cardiolipin backbone [mitochondrial membrane] + 0.508826 C16:1 chain [cytoplasm] + 0.284483 C18:0 chain [cytoplasm] + 0.282467 C18:1 chain [cytoplasm]

807. cardiolipin (1-16:1, 2-18:1, 3-18:1, 4-16:1) [mitochondrial membrane] SLIME rxn (r_4137)
   cardiolipin (1-16:1, 2-18:1, 3-18:1, 4-16:1) [mitochondrial membrane] => 1.40191 cardiolipin backbone [mitochondrial membrane] + 0.508826 C16:1 chain [cytoplasm] + 0.564934 C18:1 chain [cytoplasm]

808. cardiolipin (1-16:1, 2-18:1, 3-16:0, 4-18:1) [mitochondrial membrane] SLIME rxn (r_4138)
   cardiolipin (1-16:1, 2-18:1, 3-16:0, 4-18:1) [mitochondrial membrane] => 1.40594 cardiolipin backbone [mitochondrial membrane] + 0.256429 C16:0 chain [cytoplasm] + 0.254413 C16:1 chain [cytoplasm] + 0.564934 C18:1 chain [cytoplasm]

809. cardiolipin (1-16:1, 2-18:1, 3-16:1, 4-18:1) [mitochondrial membrane] SLIME rxn (r_4139)
   cardiolipin (1-16:1, 2-18:1, 3-16:1, 4-18:1) [mitochondrial membrane] => 1.40191 cardiolipin backbone [mitochondrial membrane] + 0.508826 C16:1 chain [cytoplasm] + 0.564934 C18:1 chain [cytoplasm]

810. cardiolipin (1-18:1, 2-18:1, 3-16:0, 4-16:1) [mitochondrial membrane] SLIME rxn (r_4140)
   cardiolipin (1-18:1, 2-18:1, 3-16:0, 4-16:1) [mitochondrial membrane] => 1.40594 cardiolipin backbone [mitochondrial membrane] + 0.256429 C16:0 chain [cytoplasm] + 0.254413 C16:1 chain [cytoplasm] + 0.564934 C18:1 chain [cytoplasm]

811. cardiolipin (1-18:1, 2-18:1, 3-16:1, 4-16:1) [mitochondrial membrane] SLIME rxn (r_4141)
   cardiolipin (1-18:1, 2-18:1, 3-16:1, 4-16:1) [mitochondrial membrane] => 1.40191 cardiolipin backbone [mitochondrial membrane] + 0.508826 C16:1 chain [cytoplasm] + 0.564934 C18:1 chain [cytoplasm]

812. cardiolipin (1-18:1, 2-18:1, 3-18:0, 4-16:1) [mitochondrial membrane] SLIME rxn (r_4142)
   cardiolipin (1-18:1, 2-18:1, 3-18:0, 4-16:1) [mitochondrial membrane] => 1.434 cardiolipin backbone [mitochondrial membrane] + 0.254413 C16:1 chain [cytoplasm] + 0.284483 C18:0 chain [cytoplasm] + 0.564934 C18:1 chain [cytoplasm]

813. cardiolipin (1-18:1, 2-18:1, 3-18:1, 4-16:1) [mitochondrial membrane] SLIME rxn (r_4143)
   cardiolipin (1-18:1, 2-18:1, 3-18:1, 4-16:1) [mitochondrial membrane] => 1.42997 cardiolipin backbone [mitochondrial membrane] + 0.254413 C16:1 chain [cytoplasm] + 0.8474 C18:1 chain [cytoplasm]

814. cardiolipin (1-18:1, 2-18:1, 3-16:0, 4-18:1) [mitochondrial membrane] SLIME rxn (r_4144)
   cardiolipin (1-18:1, 2-18:1, 3-16:0, 4-18:1) [mitochondrial membrane] => 1.434 cardiolipin backbone [mitochondrial membrane] + 0.256429 C16:0 chain [cytoplasm] + 0.8474 C18:1 chain [cytoplasm]

815. cardiolipin (1-18:1, 2-18:1, 3-16:1, 4-18:1) [mitochondrial membrane] SLIME rxn (r_4145)
   cardiolipin (1-18:1, 2-18:1, 3-16:1, 4-18:1) [mitochondrial membrane] => 1.42997 cardiolipin backbone [mitochondrial membrane] + 0.254413 C16:1 chain [cytoplasm] + 0.8474 C18:1 chain [cytoplasm]

816. cardiolipin (1-16:0, 2-16:1, 3-18:1, 4-18:1) [mitochondrial membrane] SLIME rxn (r_4146)
   cardiolipin (1-16:0, 2-16:1, 3-18:1, 4-18:1) [mitochondrial membrane] => 1.40393 cardiolipin backbone [mitochondrial membrane] + 0.256429 C16:0 chain [cytoplasm] + 0.254413 C16:1 chain [cytoplasm] + 0.564934 C18:1 chain [cytoplasm]

817. cardiolipin (1-16:1, 2-16:1, 3-18:1, 4-18:1) [mitochondrial membrane] SLIME rxn (r_4147)
   cardiolipin (1-16:1, 2-16:1, 3-18:1, 4-18:1) [mitochondrial membrane] => 1.40191 cardiolipin backbone [mitochondrial membrane] + 0.508826 C16:1 chain [cytoplasm] + 0.564934 C18:1 chain [cytoplasm]

818. cardiolipin (1-18:0, 2-16:1, 3-18:1, 4-18:1) [mitochondrial membrane] SLIME rxn (r_4148)
   cardiolipin (1-18:0, 2-16:1, 3-18:1, 4-18:1) [mitochondrial membrane] => 1.43198 cardiolipin backbone [mitochondrial membrane] + 0.254413 C16:1 chain [cytoplasm] + 0.284483 C18:0 chain [cytoplasm] + 0.564934 C18:1 chain [cytoplasm]

819. cardiolipin (1-18:1, 2-16:1, 3-18:1, 4-18:1) [mitochondrial membrane] SLIME rxn (r_4149)
   cardiolipin (1-18:1, 2-16:1, 3-18:1, 4-18:1) [mitochondrial membrane] => 1.42997 cardiolipin backbone [mitochondrial membrane] + 0.254413 C16:1 chain [cytoplasm] + 0.8474 C18:1 chain [cytoplasm]

820. cardiolipin (1-16:0, 2-18:1, 3-18:1, 4-18:1) [mitochondrial membrane] SLIME rxn (r_4150)
   cardiolipin (1-16:0, 2-18:1, 3-18:1, 4-18:1) [mitochondrial membrane] => 1.43198 cardiolipin backbone [mitochondrial membrane] + 0.256429 C16:0 chain [cytoplasm] + 0.8474 C18:1 chain [cytoplasm]

821. cardiolipin (1-16:1, 2-18:1, 3-18:1, 4-18:1) [mitochondrial membrane] SLIME rxn (r_4151)
   cardiolipin (1-16:1, 2-18:1, 3-18:1, 4-18:1) [mitochondrial membrane] => 1.42997 cardiolipin backbone [mitochondrial membrane] + 0.254413 C16:1 chain [cytoplasm] + 0.8474 C18:1 chain [cytoplasm]

822. 5-oxo-L-proline amidohydrolase (ATP-hydrolysing) (r_4205), EC 3.5.2.9
   ATP + 2 H2O + 5-oxo-L-proline => ADP + H+ + L-glutamate + phosphate  (cytoplasm)
   Genes: OXP1 [A0A0L8RFF8_SACEU]

823. ATP:alpha-D-galactose 1-phosphotransferase (r_4222)
   ATP + alpha-D-Galactose => ADP + alpha-D-galactose 1-phosphate + H+  (cytoplasm)
   Genes: GAL3 [YDR009W]

824. Sodium transport ATPase 5 (EC 3.6.3.7) (r_4224)
   ATP [cytoplasm] + H2O [cytoplasm] + sodium [cytoplasm] => ADP [cytoplasm] + H+ [cytoplasm] + phosphate [cytoplasm] + sodium [extracellular]
   Genes: ENA5 [YDR038C] or ENA2 [YDR039C] or ENA1 [A0A0L8RN58_SACEU]

825. 2-O-(6-phospho-alpha-D-mannosyl)-D-glycerate 6-phosphomannohydrolase (r_4245), EC 3.2.1.24
   H2O + 2-O-(6-phospho-alpha-D-mannosyl)-D-glycerate => D-mannose 6-phosphate + D-Glycerate  (vacuole)
   Genes: AMS1 [A0A0L8RIP1_SACEU]

826. D-mannose 6-phosphate transport (reversible) (r_4620_REV)
   D-mannose 6-phosphate [vacuole] => D-mannose 6-phosphate [cytoplasm]

827. D-mannose 6-phosphate transport (r_4620)
   D-mannose 6-phosphate [cytoplasm] => D-mannose 6-phosphate [vacuole]

828. Mannose 6-phosphate transport via diffusion (extracellular to periplasm) (reversible) (r_4456_REV)
   D-mannose 6-phosphate [cytoplasm] => D-mannose 6-phosphate [extracellular]

829. Mannose 6-phosphate transport via diffusion (extracellular to periplasm) (r_4456)
   D-mannose 6-phosphate [extracellular] => D-mannose 6-phosphate [cytoplasm]

830. Alpha-mannosidase (EC 3.2.1.24) (Alpha-D-mannoside mannohydrolase) (r_4246)
   H2O + alpha-D-mannoside => alpha-D-mannopyranose + non glycosylated sugar acceptor  (vacuole)
   Genes: AMS1 [A0A0L8RIP1_SACEU]

831. nitric oxide, NADPH2:oxygen oxidoreductase (r_4254), EC 1.14.12.17
   NADH + 2 oxygen + 2 nitric oxide => H+ + NAD + 2 nitrate  (cytoplasm)
   Genes: YHB1 [A0A0L8RKQ0_SACEU]

832. Flavohemoprotein (EC 1.14.12.17) (Flavohemoglobin) (Hemoglobin-like protein) (Nitric oxide dioxygenase) (NO oxygenase) (NOD) (r_4255)
   NADPH + 2 oxygen + 2 nitric oxide => H+ + NADP(+) + 2 nitrate  (cytoplasm)
   Genes: YHB1 [A0A0L8RKQ0_SACEU]

833. Putative lipoate-protein ligase A (EC 6.3.1.20) (Altered inheritance rate of mitochondria protein 22) (r_4256)
   ATP + H+ + (R)-Lipoate => diphosphate + Lipoyl-AMP  (cytoplasm)
   Genes: AIM22 [A0A0L8RGI8_SACEU]

834. [lipoyl-carrier protein]-L-lysine:lipoate ligase (AMP-forming) (r_4258), EC 6.3.1.20
   ATP + (R)-Lipoate + Apoprotein => AMP + diphosphate + Protein N6-(lipoyl)lysine  (cytoplasm)
   Genes: AIM22 [A0A0L8RGI8_SACEU]

835. diphthine:ammonia ligase (AMP-forming) (r_4278), EC 6.3.1.14
   ammonium + ATP + Peptide diphthine => AMP + diphosphate + H+ + Peptide diphthamide  (cytoplasm)
   Genes: DPH6 [A0A0L8REH6_SACEU]

836. Putative esterase YMR210W (EC 3.1.1.-) (r_4309)
   H2O + 1-oleoyl-sn-glycerol => glycerol + H+ + oleate  (cytoplasm)
   Genes: MGL2 [A0A0L8RE88_SACEU]

837. glycerol transport via channel (r_1172)
   glycerol [cytoplasm] => glycerol [extracellular]
   Genes: AQY3 [YFL054C] or FPS1 [A0A0L8RE22_SACEU]

838. glycerol transport (r_1171)
   glycerol [extracellular] + H+ [extracellular] => glycerol [cytoplasm] + H+ [cytoplasm]
   Genes: STL1 [A0A0L8REN3_SACEU] or GUP1 [YGL084C] or GUP2 [A0A0L8RIU8_SACEU]

839. glycerol transport, lipid particle-cytoplasm (reversible) (r_3597_REV)
   glycerol [cytoplasm] => glycerol [lipid particle]

840. glycerol transport, lipid particle-cytoplasm (r_3597)
   glycerol [lipid particle] => glycerol [cytoplasm]

841. oleate [cytoplasm] SLIME rxn (r_3978)
   oleate => 0.281459 fatty acid backbone + 0.282467 C18:1 chain  (cytoplasm)

842. lipid backbone pseudoreaction (r_4063)
   0.0069103 1-phosphatidyl-1D-myo-inositol backbone + 0.0265829 ergosterol + 0.0068058 ergosterol ester backbone + 0.0014801 fatty acid backbone + 0.0059508 phosphatidyl-L-serine backbone + 0.025783 phosphatidylcholine backbone + 0.0069293 phosphatidylethanolamine backbone + 0.0068571 triglyceride backbone => lipid backbone  (cytoplasm)

843. octadecenoate (n-C18:1) transport, cytoplasm-peroxisome (r_2231)
   oleate [cytoplasm] => oleate [peroxisome]
   Genes: PXA2 [A0A0L8RFD6_SACEU] and PXA1 [A0A0L8RAG0_SACEU]

844. octadecenoate (n-C18:1) transport, cytoplasm-peroxisome (reversible) (r_2231_REV)
   oleate [peroxisome] => oleate [cytoplasm]
   Genes: PXA2 [A0A0L8RFD6_SACEU] and PXA1 [A0A0L8RAG0_SACEU]

845. oleate transport, cytoplasm-ER membrane (r_3513)
   oleate [cytoplasm] => oleate [endoplasmic reticulum membrane]

846. oleate transport, cytoplasm-ER membrane (reversible) (r_3513_REV)
   oleate [endoplasmic reticulum membrane] => oleate [cytoplasm]

847. octadecenoate (n-C18:1) transport, cytoplasm-lipid particle (r_3574)
   oleate [cytoplasm] => oleate [lipid particle]

848. octadecenoate (n-C18:1) transport, cytoplasm-lipid particle (reversible) (r_3574_REV)
   oleate [lipid particle] => oleate [cytoplasm]

849. oleate transport (r_4613)
   oleate [cytoplasm] => oleate [mitochondrion]

850. oleate transport (reversible) (r_4613_REV)
   oleate [mitochondrion] => oleate [cytoplasm]

851. octadecenoate (n-C18:1) transport (reversible) (r_2192_REV)
   oleate [cytoplasm] => oleate [extracellular]

852. octadecenoate (n-C18:1) transport (r_2192)
   oleate [extracellular] => oleate [cytoplasm]

853. oleate transport, cell envelope-cytoplasm (reversible) (r_3611_REV)
   oleate [cytoplasm] => oleate [cell envelope]

854. oleate transport, cell envelope-cytoplasm (r_3611)
   oleate [cell envelope] => oleate [cytoplasm]

855. Iron sulfur cluster assembly protein 2, mitochondrial (Iron sulfur cluster scaffold protein 2) (r_4325)
   S-sulfanyl-[L-cysteine desulfurase] + [disordered-form [Fe-S] cluster scaffold protein] => S-sulfanyl-[cysteine desulfurase]-[disordered-form scaffold protein] complex  (mitochondrion)
   Genes: ISU2 [YOR226C] or ISU1 [A0A0L8RAG8_SACEU]

856. Maltodextrin glucosidase (maltotriose) (r_4400), EC 3.2.1.20
   H2O + alpha-maltotriose => D-glucose + maltose  (extracellular)

857. alpha-glucosidase (reversible) (r_4420_REV), EC 3.2.1.20
   D-fructose + D-glucose => H2O + turanose  (extracellular)

858. alpha-glucosidase (r_4420), EC 3.2.1.20
   H2O + turanose => D-fructose + D-glucose  (extracellular)

859. maltose transport (r_1227)
   H+ [extracellular] + maltose [extracellular] => H+ [cytoplasm] + maltose [cytoplasm]
   Genes: MAL31 [YBR298C] or MPH2 [YDL247W] or MAL11 [A0A0L8RLD5_SACEU] or MPH3 [YJR160C]

860. Pyrophosphate transport in via proton symport (r_4460)
   2 H+ [extracellular] + diphosphate [extracellular] => diphosphate [cytoplasm] + 2 H+ [cytoplasm]

861. AMP transport in/out via proton symport (r_4463)
   H+ [extracellular] + AMP [extracellular] => AMP [cytoplasm] + H+ [cytoplasm]

862. CMP transport in/out via proton symport (r_4466)
   H+ [extracellular] + CMP [extracellular] => CMP [cytoplasm] + H+ [cytoplasm]

863. Dihydroxy-acid dehydratase, mitochondrial (r_4577)
   3-methyl-2-oxobutanoate => 3-hydroxy-3-methyl-2-oxobutanoate  (cytoplasm)

864. Ketol-acid reductoisomerase, mitochondrial (r_4578)
   NADPH + 2-acetyllactic acid => H+ + NADP(+) + 3-hydroxy-3-methyl-2-oxobutanoate  (cytoplasm)

865. phosphate transport (r_4607)
   phosphate [cytoplasm] => phosphate [Golgi]

866. UDP transport (r_4609)
   UDP [cytoplasm] => UDP [Golgi]

867. UDP transport (r_4610)
   UDP [cytoplasm] => UDP [nucleus]

868. ATP transport (r_4619), EC 2.7.4.6
   ATP [cytoplasm] + ADP [vacuole] => ADP [cytoplasm] + ATP [vacuole]

869. ATP transport (r_4624), EC 2.7.4.6
   ATP [cytoplasm] + ADP [endoplasmic reticulum membrane] => ADP [cytoplasm] + ATP [endoplasmic reticulum membrane]

870. 4-Carboxymethylenebut-2-en-4-olide lactonohydrolase (r_4920), EC 3.1.1.45
   H2O + 4-carboxylatomethylenebut-2-en-4-olide => H+ + maleylacetate  (cytoplasm)

871. 4-carboxymethylenebut-2-en-4-olide lactonohydrolase (r_4921), EC 3.1.1.45
   H2O + trans-4-carboxymethylenebut-2-en-4-olide => H+ + maleylacetate  (cytoplasm)

872. MNXR100447 (r_4950)
   ATP [cytoplasm] + glutathione [extracellular] + H2O [cytoplasm] => ADP [cytoplasm] + glutathione [cytoplasm] + H+ [cytoplasm] + phosphate [cytoplasm]
   Genes: STE6 [A0A0L8RFJ3_SACEU]

873. acetone,DPH:oxygen oxidoreductase (methyl acetate-forming) (r_5017), EC 1.14.13.226
   H+ + NADPH + oxygen + acetone => H2O + NADP(+) + methyl acetate  (cytoplasm)

874. 2-Carboxy-2,5-dihydro-5-oxofuran-2-acetate lyase (decyclizing) (r_5142), EC 5.5.1.2
   2-(carboxymethyl)-5-oxo-2,5-dihydro-2-furoate => H+ + 3-carboxy-cis,cis-muconate  (cytoplasm)

875. histidinol-phosphatase (r_0537), EC 3.1.3.15
   H2O + L-histidinol phosphate => L-histidinol + phosphate  (cytoplasm)
   Genes: A0A0L8RL11_SACEU

876. ATP synthase (r_0226), EC 3.6.3.14
   ADP [mitochondrion] + 3 H+ [cytoplasm] + phosphate [mitochondrion] => ATP [mitochondrion] + 2 H+ [mitochondrion] + H2O [mitochondrion]

877. ADP/ATP transporter (reversible) (r_1110_REV)
   ADP [mitochondrion] + ATP [cytoplasm] => ADP [cytoplasm] + ATP [mitochondrion]
   Genes: PET9 [A0A0L8RMP0_SACEU] or AAC3 [YBR085W] or A0A0L8RDE7_SACEU

878. ammonia transport (reversible) (r_1115_REV)
   ammonium [cytoplasm] => ammonium [extracellular]
   Genes: ATO3 [A0A0L8RNU9_SACEU] or MEP1 [A0A0L8RKC3_SACEU] or MEP2 [A0A0L8RCS7_SACEU] or MEP3 [YPR138C]

879. phosphate transport (reversible) (r_1244_REV)
   H+ [cytoplasm] + phosphate [cytoplasm] => H+ [extracellular] + phosphate [extracellular]
   Genes: PHO89 [A0A0L8RM56_SACEU] or PHO87 [A0A0L8RDA1_SACEU] or PHO90 [YJL198W] or PHO84 [A0A0L8RCZ5_SACEU] or PHO91 [YNR013C]

880. sodium proton antiporter (reversible) (r_1258_REV)
   H+ [cytoplasm] + sodium [extracellular] => H+ [extracellular] + sodium [cytoplasm]
   Genes: NHX1 [A0A0L8RPN7_SACEU] or NHA1 [A0A0L8REI2_SACEU]

881. water diffusion (reversible) (r_1277_REV)
   H2O [cytoplasm] => H2O [extracellular]
   Genes: AQY1 [A0A0L8RE80_SACEU]

882. ADP transport (reversible) (r_1644_REV)
   ADP [nucleus] => ADP [cytoplasm]

883. ADP transport (reversible) (r_1645_REV)
   ADP [endoplasmic reticulum] => ADP [cytoplasm]

884. AMP transport (reversible) (r_1656_REV)
   AMP [cytoplasm] => AMP [nucleus]

885. ATP diffusion (reversible) (r_1660_REV)
   ATP [nucleus] => ATP [cytoplasm]

886. ATP transport (reversible) (r_1661_REV)
   ATP [endoplasmic reticulum] => ATP [cytoplasm]

887. CO2 transport (reversible) (r_1691_REV)
   CO2 [endoplasmic reticulum] => CO2 [cytoplasm]

888. CO2 transport (reversible) (r_1694_REV)
   CO2 [cytoplasm] => CO2 [nucleus]

889. CO2 transport (reversible) (r_1695_REV)
   CO2 [peroxisome] => CO2 [cytoplasm]

890. CO2 transport (reversible) (r_1696_REV)
   CO2 [mitochondrion] => CO2 [cytoplasm]

891. CO2 transport (reversible) (r_1697_REV)
   CO2 [extracellular] => CO2 [cytoplasm]

892. coenzyme A transport (reversible) (r_1698_REV)
   CoA [endoplasmic reticulum] => CoA [cytoplasm]

893. coenzyme A transport (reversible) (r_1699_REV)
   CoA [nucleus] => CoA [cytoplasm]

894. coenzyme A transport (reversible) (r_1700_REV)
   CoA [cytoplasm] => CoA [peroxisome]

895. diphosphate transport (reversible) (r_1747_REV)
   diphosphate [peroxisome] => diphosphate [cytoplasm]

896. GDP transport (reversible) (r_1801_REV)
   GDP [cytoplasm] => GDP [Golgi]

897. GDP transport (reversible) (r_1802_REV)
   GDP [nucleus] => GDP [cytoplasm]

898. H+ diffusion (reversible) (r_1825_REV)
   H+ [endoplasmic reticulum] => H+ [cytoplasm]

899. H+ diffusion (reversible) (r_1826_REV)
   H+ [Golgi] => H+ [cytoplasm]

900. H+ diffusion (reversible) (r_1827_REV)
   H+ [lipid particle] => H+ [cytoplasm]

901. H+ diffusion (reversible) (r_1829_REV)
   H+ [nucleus] => H+ [cytoplasm]

902. H+ diffusion (reversible) (r_1830_REV)
   H+ [peroxisome] => H+ [cytoplasm]

903. H+ diffusion (reversible) (r_1831_REV)
   H+ [vacuole] => H+ [cytoplasm]

904. hydrogen peroxide transport (reversible) (r_1839_REV)
   hydrogen peroxide [nucleus] => hydrogen peroxide [cytoplasm]

905. NADPH transport (reversible) (r_1964_REV)
   NADPH [endoplasmic reticulum] => NADPH [cytoplasm]

906. NH3 transport (reversible) (r_1965_REV)
   ammonium [mitochondrion] => ammonium [cytoplasm]

907. O2 transport (reversible) (r_1977_REV)
   oxygen [endoplasmic reticulum] => oxygen [cytoplasm]

908. O2 transport (reversible) (r_1978_REV)
   oxygen [mitochondrion] => oxygen [cytoplasm]

909. O2 transport (reversible) (r_1979_REV)
   oxygen [cytoplasm] => oxygen [extracellular]

910. O2 transport (reversible) (r_1980_REV)
   oxygen [peroxisome] => oxygen [cytoplasm]

911. phosphate transport (reversible) (r_2008_REV)
   phosphate [vacuole] => phosphate [cytoplasm]
   Genes: PHO91 [YNR013C]

912. pyrophosphate transport (reversible) (r_2032_REV)
   diphosphate [mitochondrion] => diphosphate [cytoplasm]

913. water diffusion (reversible) (r_2094_REV)
   H2O [endoplasmic reticulum] => H2O [cytoplasm]
   Genes: AQY1 [A0A0L8RE80_SACEU]

914. water diffusion (reversible) (r_2095_REV)
   H2O [Golgi] => H2O [cytoplasm]

915. water diffusion (reversible) (r_2096_REV)
   H2O [mitochondrion] => H2O [cytoplasm]

916. water diffusion (reversible) (r_2097_REV)
   H2O [nucleus] => H2O [cytoplasm]

917. water diffusion (reversible) (r_2098_REV)
   H2O [peroxisome] => H2O [cytoplasm]

918. water diffusion (reversible) (r_2099_REV)
   H2O [vacuole] => H2O [cytoplasm]

919. coenzyme A: cytoplasm to LP (reversible) (r_2125_REV)
   CoA [lipid particle] => CoA [cytoplasm]

920. H+ transport, cytoplasm-ER membrane (reversible) (r_3525_REV)
   H+ [endoplasmic reticulum membrane] => H+ [cytoplasm]

921. H2O transport, cytoplasm-ER membrane (reversible) (r_3526_REV)
   H2O [endoplasmic reticulum membrane] => H2O [cytoplasm]
   Genes: AQY1 [A0A0L8RE80_SACEU]

922. CO2 transport, cytoplasm-ER membrane (reversible) (r_3527_REV)
   CO2 [endoplasmic reticulum membrane] => CO2 [cytoplasm]

923. coenzyme A transport, cytoplasm-ER membrane (reversible) (r_3528_REV)
   CoA [endoplasmic reticulum membrane] => CoA [cytoplasm]

924. NADPH transport, cytoplasm-ER membrane (reversible) (r_3529_REV)
   NADPH [endoplasmic reticulum membrane] => NADPH [cytoplasm]

925. O2 transport, cytoplasm-ER membrane (reversible) (r_3531_REV)
   oxygen [endoplasmic reticulum membrane] => oxygen [cytoplasm]

926. NADH transport, cytoplasm-ER membrane (reversible) (r_3532_REV)
   NADH [endoplasmic reticulum membrane] => NADH [cytoplasm]

927. NAD transport, cytoplasm-ER membrane (reversible) (r_3533_REV)
   NAD [endoplasmic reticulum membrane] => NAD [cytoplasm]

928. diphosphate transport, cytoplasm-ER membrane (reversible) (r_3536_REV)
   diphosphate [endoplasmic reticulum membrane] => diphosphate [cytoplasm]

929. phosphate transport, cytoplasm-ER membrane (reversible) (r_3537_REV)
   phosphate [endoplasmic reticulum membrane] => phosphate [cytoplasm]

930. CMP transport, cytoplasm-ER membrane (reversible) (r_3540_REV)
   CMP [endoplasmic reticulum membrane] => CMP [cytoplasm]

931. ATP transport, cytoplasm-ER membrane (reversible) (r_3543_REV)
   ATP [endoplasmic reticulum membrane] => ATP [cytoplasm]

932. AMP transport, cytoplasm-ER membrane (reversible) (r_3544_REV)
   AMP [endoplasmic reticulum membrane] => AMP [cytoplasm]

933. NADPH transport, cytoplasm-lipid particle (reversible) (r_3583_REV)
   NADPH [lipid particle] => NADPH [cytoplasm]

934. ATP transport, cytoplasm-lipid particle (reversible) (r_3585_REV)
   ATP [lipid particle] => ATP [cytoplasm]

935. AMP transport, cytoplasm-lipid particle (reversible) (r_3586_REV)
   AMP [lipid particle] => AMP [cytoplasm]

936. diphosphate transport, cytoplasm-lipid particle (reversible) (r_3587_REV)
   diphosphate [lipid particle] => diphosphate [cytoplasm]

937. H2O transport, cytoplasm-lipid particle (reversible) (r_3596_REV)
   H2O [lipid particle] => H2O [cytoplasm]

938. ATP transport, cytoplasm-cell envelope (reversible) (r_3601_REV)
   ATP [cell envelope] => ATP [cytoplasm]

939. ADP transport, cytoplasm-cell envelope (reversible) (r_3602_REV)
   ADP [cell envelope] => ADP [cytoplasm]

940. H+ transport, cytoplasm-cell envelope (reversible) (r_3603_REV)
   H+ [cell envelope] => H+ [cytoplasm]

941. H2O transport, cytoplasm-cell envelope (reversible) (r_3604_REV)
   H2O [cell envelope] => H2O [cytoplasm]
   Genes: AQY1 [A0A0L8RE80_SACEU]

942. phosphate transport, cytoplasm-cell envelope (reversible) (r_3605_REV)
   phosphate [cell envelope] => phosphate [cytoplasm]
   Genes: PHO87 [A0A0L8RDA1_SACEU] or PHO90 [YJL198W] or PHO84 [A0A0L8RCZ5_SACEU]

943. H2O transport, cytoplasm-vacuolar membrane (reversible) (r_3648_REV)
   H2O [vacuolar membrane] => H2O [cytoplasm]

944. phosphate transport, cytoplasm-vacuolar membrane (reversible) (r_3649_REV)
   phosphate [vacuolar membrane] => phosphate [cytoplasm]
   Genes: PHO91 [YNR013C]

945. H+ transport, cytoplasm-vacuolar membrane (reversible) (r_3650_REV)
   H+ [vacuolar membrane] => H+ [cytoplasm]

946. ATP transport, cytoplasm-vacuolar membrane (reversible) (r_3651_REV)
   ATP [vacuolar membrane] => ATP [cytoplasm]

947. ADP transport, cytoplasm-vacuolar membrane (reversible) (r_3652_REV)
   ADP [vacuolar membrane] => ADP [cytoplasm]

948. carbon dioxide transport, cytoplasm-vacuolar membrane (reversible) (r_3653_REV)
   CO2 [vacuolar membrane] => CO2 [cytoplasm]

949. H2O transport, cytoplasm-Golgi membrane (reversible) (r_3662_REV)
   H2O [Golgi membrane] => H2O [cytoplasm]

950. phosphate transport, cytoplasm-Golgi membrane (reversible) (r_3663_REV)
   phosphate [Golgi membrane] => phosphate [cytoplasm]

951. H+ transport, cytoplasm-Golgi membrane (reversible) (r_3664_REV)
   H+ [Golgi membrane] => H+ [cytoplasm]

952. carbon dioxide transport, cytoplasm-Golgi membrane (reversible) (r_3665_REV)
   CO2 [Golgi membrane] => CO2 [cytoplasm]

953. ATP transport, cytoplasm-Golgi membrane (reversible) (r_3666_REV)
   ATP [Golgi membrane] => ATP [cytoplasm]

954. ADP transport, cytoplasm-Golgi membrane (reversible) (r_3667_REV)
   ADP [Golgi membrane] => ADP [cytoplasm]

955. H2O transport, cytoplasm-mitochondrial membrane (reversible) (r_3668_REV)
   H2O [mitochondrial membrane] => H2O [cytoplasm]

956. carbon dioxide transport, cytoplasm-mitochondrial membrane (reversible) (r_3669_REV)
   CO2 [mitochondrial membrane] => CO2 [cytoplasm]

957. coenzyme A transport, mitochondrial membrane-cytoplasm (reversible) (r_3680_REV)
   CoA [cytoplasm] => CoA [mitochondrial membrane]
   Genes: LEU5 [A0A0L8RAS5_SACEU]

958. H+ transport, mitochondrion-mitochondrial membrane (reversible) (r_3957_REV)
   H+ [mitochondrial membrane] => H+ [mitochondrion]

959. CMP transport, mitochondrion-mitochondrial membrane (reversible) (r_3959_REV)
   CMP [mitochondrial membrane] => CMP [mitochondrion]
   Genes: RIM2 [A0A0L8RM25_SACEU]

960. phosphate transport, mitochondrion-mitochondrial membrane (reversible) (r_3961_REV)
   phosphate [mitochondrial membrane] => phosphate [mitochondrion]
   Genes: PIC2 [A0A0L8RKX4_SACEU] or MIR1 [A0A0L8RGW8_SACEU] or DIC1 [A0A0L8RFM0_SACEU]

961. diphosphate transport, mitochondrion-mitochondrial membrane (reversible) (r_3962_REV)
   diphosphate [mitochondrial membrane] => diphosphate [mitochondrion]

962. Pyrophosphate transport in via proton symport (reversible) (r_4460_REV)
   diphosphate [cytoplasm] + 2 H+ [cytoplasm] => 2 H+ [extracellular] + diphosphate [extracellular]

963. AMP transport in/out via proton symport (reversible) (r_4463_REV)
   AMP [cytoplasm] + H+ [cytoplasm] => H+ [extracellular] + AMP [extracellular]

964. CMP transport in/out via proton symport (reversible) (r_4466_REV)
   CMP [cytoplasm] + H+ [cytoplasm] => H+ [extracellular] + CMP [extracellular]

965. phosphate transport (reversible) (r_4607_REV)
   phosphate [Golgi] => phosphate [cytoplasm]

966. UDP transport (reversible) (r_4609_REV)
   UDP [Golgi] => UDP [cytoplasm]

967. UDP transport (reversible) (r_4610_REV)
   UDP [nucleus] => UDP [cytoplasm]

968. ATP transport (reversible) (r_4619_REV), EC 2.7.4.6
   ADP [cytoplasm] + ATP [vacuole] => ATP [cytoplasm] + ADP [vacuole]

969. ATP transport (reversible) (r_4624_REV), EC 2.7.4.6
   ADP [cytoplasm] + ATP [endoplasmic reticulum membrane] => ATP [cytoplasm] + ADP [endoplasmic reticulum membrane]

970. Urea amidohydrolase (reversible) (r_4790_REV), EC 3.5.1.5
   2 ammonium + CO2 => 2 H+ + H2O + urea  (cytoplasm)

971. urea hydro-lyase (cyanamide-forming) (r_4210), EC 4.2.1.69
   urea => H2O + Cyanamide  (cytoplasm)
   Genes: DDI2 [YFL061W]

972. urea hydro-lyase (cyanamide-forming) (reversible) (r_4210_REV), EC 4.2.1.69
   H2O + Cyanamide => urea  (cytoplasm)
   Genes: DDI2 [YFL061W]

973. Urea amidohydrolase (r_4790), EC 3.5.1.5
   2 H+ + H2O + urea => 2 ammonium + CO2  (cytoplasm)

974. urea transport (reversible) (r_1273_REV)
   2 H+ [cytoplasm] + urea [cytoplasm] => 2 H+ [extracellular] + urea [extracellular]
   Genes: DUR3 [A0A0L8RAM4_SACEU]

975. urea transport (r_1273)
   2 H+ [extracellular] + urea [extracellular] => 2 H+ [cytoplasm] + urea [cytoplasm]
   Genes: DUR3 [A0A0L8RAM4_SACEU]

976. draw_prot_A0A0L8R9K9
   100.77 prot_pool => prot_A0A0L8R9K9  (cytoplasm)
   Genes: PLC1 [A0A0L8R9K9_SACEU]

977. draw_prot_A0A0L8R9T4
   35.5212 prot_pool => prot_A0A0L8R9T4  (cytoplasm)
   Genes: CAR1 [A0A0L8R9T4_SACEU]

978. draw_prot_A0A0L8RA23
   74.0266 prot_pool => prot_A0A0L8RA23  (cytoplasm)
   Genes: MET12 [A0A0L8RA23_SACEU]

979. draw_prot_A0A0L8RA24
   18.7942 prot_pool => prot_A0A0L8RA24  (cytoplasm)
   Genes: YAH1 [A0A0L8RA24_SACEU]

980. 3-hexaprenyl-4,5-dihydroxybenzoate hydroxylase (No1) (r_0043No1)
   pmet_r_0043 + 1.3643e-05 prot_A0A0L8RA24 => 3-hexaprenyl-4,5-dihydroxybenzoic acid  (cytoplasm)
   Genes: YAH1 [A0A0L8RA24_SACEU]

981. 3-hexaprenyl-4,5-dihydroxybenzoate transport (r_1100)
   3-hexaprenyl-4,5-dihydroxybenzoic acid [cytoplasm] => 3-hexaprenyl-4,5-dihydroxybenzoic acid [mitochondrion]

982. 3-hexaprenyl-4,5-dihydroxybenzoate transport (reversible) (r_1100_REV)
   3-hexaprenyl-4,5-dihydroxybenzoic acid [mitochondrion] => 3-hexaprenyl-4,5-dihydroxybenzoic acid [cytoplasm]

983. heme O monooxygenase (No2) (r_0530No2)
   1.3643e-05 prot_A0A0L8RA24 [cytoplasm] + 1.3643e-05 prot_A0A0L8RPX8 [cytoplasm] + pmet_r_0530 [mitochondrion] => H2O [mitochondrion] + heme a [mitochondrion] + NAD [mitochondrion]
   Genes: ARH1 [A0A0L8RPX8_SACEU] and YAH1 [A0A0L8RA24_SACEU]

984. heme a transport (r_4040)
   heme a [mitochondrion] => heme a [cytoplasm]

985. heme a transport (reversible) (r_4040_REV)
   heme a [cytoplasm] => heme a [mitochondrion]

986. draw_prot_A0A0L8RA47
   206.241 prot_pool => prot_A0A0L8RA47  (cytoplasm)
   Genes: FAS2 [A0A0L8RA47_SACEU]

987. draw_prot_A0A0L8RA64
   41.5415 prot_pool => prot_A0A0L8RA64  (cytoplasm)
   Genes: GLN1 [A0A0L8RA64_SACEU]

988. draw_prot_A0A0L8RA75
   29.8959 prot_pool => prot_A0A0L8RA75  (cytoplasm)
   Genes: ARO7 [A0A0L8RA75_SACEU]

989. draw_prot_A0A0L8RA90
   137.127 prot_pool => prot_A0A0L8RA90  (cytoplasm)
   Genes: ATH1 [A0A0L8RA90_SACEU]

990. draw_prot_A0A0L8RAD8
   51.9519 prot_pool => prot_A0A0L8RAD8  (cytoplasm)
   Genes: A0A0L8RAD8_SACEU

991. Heme O synthase (No1) (r_0531No1)
   farnesyl diphosphate [mitochondrion] + ferroheme b [mitochondrion] + H2O [mitochondrion] + 8.4175e-05 prot_A0A0L8RAD8 [cytoplasm] => diphosphate [mitochondrion] + heme o [mitochondrion]
   Genes: A0A0L8RAD8_SACEU

992. heme O monooxygenase (arm) (arm_r_0530)
   heme o + NADH + oxygen => pmet_r_0530  (mitochondrion)
   Genes: COX15 [A0A0L8RKS6_SACEU] or (ARH1 [A0A0L8RPX8_SACEU] and YAH1 [A0A0L8RA24_SACEU])

993. heme O monooxygenase (No1) (r_0530No1)
   pmet_r_0530 [mitochondrion] + 1.3643e-05 prot_A0A0L8RKS6 [cytoplasm] => H2O [mitochondrion] + heme a [mitochondrion] + NAD [mitochondrion]
   Genes: COX15 [A0A0L8RKS6_SACEU]

994. draw_prot_A0A0L8RAG2
   25.153 prot_pool => prot_A0A0L8RAG2  (cytoplasm)
   Genes: PIS1 [A0A0L8RAG2_SACEU]

995. draw_prot_A0A0L8RAK1
   55.9203 prot_pool => prot_A0A0L8RAK1  (cytoplasm)
   Genes: MSY1 [A0A0L8RAK1_SACEU]

996. draw_prot_A0A0L8RAK3
   103.566 prot_pool => prot_A0A0L8RAK3  (cytoplasm)
   Genes: GPH1 [A0A0L8RAK3_SACEU]

997. draw_prot_A0A0L8RAK4
   30.2577 prot_pool => prot_A0A0L8RAK4  (cytoplasm)
   Genes: DPM1 [A0A0L8RAK4_SACEU]

998. draw_prot_A0A0L8RAR8
   56.0705 prot_pool => prot_A0A0L8RAR8  (cytoplasm)
   Genes: YHL012W [A0A0L8RAR8_SACEU]

999. draw_prot_A0A0L8RAS1
   41.31 prot_pool => prot_A0A0L8RAS1  (cytoplasm)
   Genes: HST2 [A0A0L8RAS1_SACEU]

1000. draw_prot_A0A0L8RAT7
   25.882 prot_pool => prot_A0A0L8RAT7  (cytoplasm)
   Genes: SOD2 [A0A0L8RAT7_SACEU]

1001. superoxide:superoxide oxidoreductase (No1) (r_4190No1)
   2 H+ [mitochondrion] + 2 superoxide [mitochondrion] + 2.7778e-09 prot_A0A0L8RAT7 [cytoplasm] => hydrogen peroxide [mitochondrion] + oxygen [mitochondrion]
   Genes: SOD2 [A0A0L8RAT7_SACEU]

1002. superoxide:superoxide oxidoreductase (reversible) (No1) (r_4190_REVNo1)
   hydrogen peroxide [mitochondrion] + oxygen [mitochondrion] + 2.7778e-09 prot_A0A0L8RAT7 [cytoplasm] => 2 H+ [mitochondrion] + 2 superoxide [mitochondrion]
   Genes: SOD2 [A0A0L8RAT7_SACEU]

1003. draw_prot_A0A0L8RAU2
   38.3451 prot_pool => prot_A0A0L8RAU2  (cytoplasm)
   Genes: HST3 [A0A0L8RAU2_SACEU]

1004. draw_prot_A0A0L8RAY1
   68.1593 prot_pool => prot_A0A0L8RAY1  (cytoplasm)
   Genes: ALG8 [A0A0L8RAY1_SACEU]

1005. draw_prot_A0A0L8RB22
   62.3569 prot_pool => prot_A0A0L8RB22  (cytoplasm)
   Genes: ADE2 [A0A0L8RB22_SACEU]

1006. draw_prot_A0A0L8RB35
   35.0472 prot_pool => prot_A0A0L8RB35  (cytoplasm)
   Genes: LSC1 [A0A0L8RB35_SACEU]

1007. draw_prot_A0A0L8RB73
   51.3317 prot_pool => prot_A0A0L8RB73  (cytoplasm)
   Genes: ISN1 [A0A0L8RB73_SACEU]

1008. draw_prot_A0A0L8RB80
   43.5412 prot_pool => prot_A0A0L8RB80  (cytoplasm)
   Genes: SER1 [A0A0L8RB80_SACEU]

1009. draw_prot_A0A0L8RB87
   46.0105 prot_pool => prot_A0A0L8RB87  (cytoplasm)
   Genes: LIP5 [A0A0L8RB87_SACEU]

1010. draw_prot_A0A0L8RB95
   49.0558 prot_pool => prot_A0A0L8RB95  (cytoplasm)
   Genes: NPT1 [A0A0L8RB95_SACEU]

1011. draw_prot_A0A0L8RBB3
   55.4417 prot_pool => prot_A0A0L8RBB3  (cytoplasm)
   Genes: MET7 [A0A0L8RBB3_SACEU]

1012. draw_prot_A0A0L8RBB5
   44.2823 prot_pool => prot_A0A0L8RBB5  (cytoplasm)
   Genes: HEM15 [A0A0L8RBB5_SACEU]

1013. draw_prot_A0A0L8RBD4
   23.7098 prot_pool => prot_A0A0L8RBD4  (cytoplasm)
   Genes: HIS3 [A0A0L8RBD4_SACEU]

1014. draw_prot_A0A0L8RBD7
   60.7936 prot_pool => prot_A0A0L8RBD7  (cytoplasm)
   Genes: ERG11 [A0A0L8RBD7_SACEU]

1015. draw_prot_A0A0L8RBJ9
   26.1993 prot_pool => prot_A0A0L8RBJ9  (cytoplasm)
   Genes: YOR283W [A0A0L8RBJ9_SACEU]

1016. draw_prot_A0A0L8RBT0
   61.0851 prot_pool => prot_A0A0L8RBT0  (cytoplasm)
   Genes: PDE2 [A0A0L8RBT0_SACEU]

1017. draw_prot_A0A0L8RBT9
   59.0941 prot_pool => prot_A0A0L8RBT9  (cytoplasm)
   Genes: SMP3 [A0A0L8RBT9_SACEU]

1018. draw_prot_A0A0L8RBV3
   21.7545 prot_pool => prot_A0A0L8RBV3  (cytoplasm)
   Genes: DDP1 [A0A0L8RBV3_SACEU]

1019. 4PP-IP5 depyrophosphorylation to IP6 (No2) (r_0073No2)
   pmet_r_0073 + 7.3099e-06 prot_A0A0L8RBV3 => 2 H+ + myo-inositol hexakisphosphate + phosphate  (cytoplasm)
   Genes: DDP1 [A0A0L8RBV3_SACEU]

1020. inositol hexakisphosphate transport (r_1849)
   myo-inositol hexakisphosphate [cytoplasm] => myo-inositol hexakisphosphate [nucleus]

1021. inositol hexakisphosphate transport (reversible) (r_1849_REV)
   myo-inositol hexakisphosphate [nucleus] => myo-inositol hexakisphosphate [cytoplasm]

1022. myo-inositol phosphate transport via diffusion (extracellular to periplasm) (reversible) (r_4452_REV)
   myo-inositol hexakisphosphate [cytoplasm] => myo-inositol hexakisphosphate [extracellular]

1023. myo-inositol phosphate transport via diffusion (extracellular to periplasm) (r_4452)
   myo-inositol hexakisphosphate [extracellular] => myo-inositol hexakisphosphate [cytoplasm]

1024. 4PP-IP5 depyrophosphorylation to IP6 (reversible) (arm) (arm_r_0073_REV)
   2 H+ + myo-inositol hexakisphosphate + phosphate => pmet_r_0073_REV  (cytoplasm)
   Genes: VIP1 [A0A0L8RF56_SACEU] or DDP1 [A0A0L8RBV3_SACEU]

1025. 4PP-IP5 depyrophosphorylation to IP6 (reversible) (No1) (r_0073_REVNo1)
   7.3099e-06 prot_A0A0L8RF56 + pmet_r_0073_REV => 4-diphospho-1D-myo-inositol pentakisphosphate + H2O  (cytoplasm)
   Genes: VIP1 [A0A0L8RF56_SACEU]

1026. 4PP-IP5 depyrophosphorylation to IP6 (arm) (arm_r_0073)
   4-diphospho-1D-myo-inositol pentakisphosphate + H2O => pmet_r_0073  (cytoplasm)
   Genes: VIP1 [A0A0L8RF56_SACEU] or DDP1 [A0A0L8RBV3_SACEU]

1027. 4PP-IP5 depyrophosphorylation to IP6 (No1) (r_0073No1)
   pmet_r_0073 + 7.3099e-06 prot_A0A0L8RF56 => 2 H+ + myo-inositol hexakisphosphate + phosphate  (cytoplasm)
   Genes: VIP1 [A0A0L8RF56_SACEU]

1028. 6PP-IP5 depyrophosphorylation to IP6 (reversible) (arm) (arm_r_0092_REV)
   2 H+ + myo-inositol hexakisphosphate + phosphate => pmet_r_0092_REV  (cytoplasm)
   Genes: VIP1 [A0A0L8RF56_SACEU] or DDP1 [A0A0L8RBV3_SACEU]

1029. 6PP-IP5 depyrophosphorylation to IP6 (reversible) (No1) (r_0092_REVNo1)
   7.3099e-06 prot_A0A0L8RF56 + pmet_r_0092_REV => 6-diphospho-1D-myo-inositol pentakisphosphate + H2O  (cytoplasm)
   Genes: VIP1 [A0A0L8RF56_SACEU]

1030. 6PP-IP5 depyrophosphorylation to IP6 (arm) (arm_r_0092)
   6-diphospho-1D-myo-inositol pentakisphosphate + H2O => pmet_r_0092  (cytoplasm)
   Genes: VIP1 [A0A0L8RF56_SACEU] or DDP1 [A0A0L8RBV3_SACEU]

1031. 6PP-IP5 depyrophosphorylation to IP6 (No1) (r_0092No1)
   7.3099e-06 prot_A0A0L8RF56 + pmet_r_0092 => 2 H+ + myo-inositol hexakisphosphate + phosphate  (cytoplasm)
   Genes: VIP1 [A0A0L8RF56_SACEU]

1032. 6PP-IP5 depyrophosphorylation to IP6 (No2) (r_0092No2)
   7.3099e-06 prot_A0A0L8RBV3 + pmet_r_0092 => 2 H+ + myo-inositol hexakisphosphate + phosphate  (cytoplasm)
   Genes: DDP1 [A0A0L8RBV3_SACEU]

1033. 6PP-IP5 depyrophosphorylation to IP6 (reversible) (No2) (r_0092_REVNo2)
   7.3099e-06 prot_A0A0L8RBV3 + pmet_r_0092_REV => 6-diphospho-1D-myo-inositol pentakisphosphate + H2O  (cytoplasm)
   Genes: DDP1 [A0A0L8RBV3_SACEU]

1034. 4PP-IP5 depyrophosphorylation to IP6 (reversible) (No2) (r_0073_REVNo2)
   7.3099e-06 prot_A0A0L8RBV3 + pmet_r_0073_REV => 4-diphospho-1D-myo-inositol pentakisphosphate + H2O  (cytoplasm)
   Genes: DDP1 [A0A0L8RBV3_SACEU]

1035. draw_prot_A0A0L8RBV9
   57.8546 prot_pool => prot_A0A0L8RBV9  (cytoplasm)
   Genes: ZWF1 [A0A0L8RBV9_SACEU]

1036. draw_prot_A0A0L8RBW2
   71.8867 prot_pool => prot_A0A0L8RBW2  (cytoplasm)
   Genes: ALE1 [A0A0L8RBW2_SACEU]

1037. draw_prot_A0A0L8RBY6
   63.6787 prot_pool => prot_A0A0L8RBY6  (cytoplasm)
   Genes: ALG9 [A0A0L8RBY6_SACEU]

1038. draw_prot_A0A0L8RC11
   56.6992 prot_pool => prot_A0A0L8RC11  (cytoplasm)
   Genes: PSD1 [A0A0L8RC11_SACEU]

1039. draw_prot_A0A0L8RC46
   48.1926 prot_pool => prot_A0A0L8RC46  (cytoplasm)
   Genes: ADE12 [A0A0L8RC46_SACEU]

1040. draw_prot_A0A0L8RCB6
   39.6144 prot_pool => prot_A0A0L8RCB6  (cytoplasm)
   Genes: AAH1 [A0A0L8RCB6_SACEU]